Starch and sucrose metabolism in Prevotella buccae D17
Subsystem of AGORA2 Prevotella buccae D17, a genome-scale metabolic model of Prevotella buccae D17, version 2.01. It holds 21 reactions and 28 genes.
Reactions are grouped by the subsystem they have in other AGORA2 strains.

1. Amylomaltase (maltotriose), EC 2.4.1.25
   Maltose + maltotriose => D-glucose + Maltotetraose  (cytoplasm)
   Genes: HMPREF0649_RS03800
   MetaNetX MNXR94163

2. D Glucose 1 phosphate D glucose 1 phosphate 6 phosphotransferase
   2 D-Glucose 1-phosphate + H+ <=> Alpha-D-Glucose 1,6-bisphosphate + D-glucose  (cytoplasm)
   Genes: WP_004340968.1 or WP_004340382.1
   MetaNetX MNXR93696

3. beta-glucosidase (methyl-alpha-D-glucoside), EC 3.2.1.21
   H2O + alpha-Methyl-D-glucoside <=> D-glucose + methanol  (cytoplasm)
   Genes: WP_004343657.1 or HMPREF0649_RS01700 or HMPREF0649_RS05230 or HMPREF0649_RS12890 or HMPREF0649_RS04415 or HMPREF0649_RS04910 or WP_004340481.1 or HMPREF0649_RS13075
   MetaNetX MNXR94312

4. beta-glucosidase, EC 3.2.1.21
   H2O + beta-Methylglucoside <=> D-glucose + methanol  (cytoplasm)
   Genes: HMPREF0649_RS05230 or WP_004343657.1 or HMPREF0649_RS01700 or HMPREF0649_RS13075 or HMPREF0649_RS12890 or HMPREF0649_RS04415 or HMPREF0649_RS04910 or WP_004340481.1
   MetaNetX MNXR94313

5. Maltose phosphorylase, EC 2.4.1.8
   Maltose + phosphate <=> beta D-Glucose 1-phosphate + D-glucose  (cytoplasm)
   Genes: WP_004340258.1
   MetaNetX MNXR93724

6. Sucrose:sucrose 1F-beta-D-fructosyltransferase
   2 Sucrose <=> 1F-beta-D-Fructosylsucrose + D-glucose  (cytoplasm)
   Genes: HMPREF0649_RS06760 or WP_004341969.1

7. Amylomaltase (maltotetraose), EC 2.4.1.25
   Maltose + Maltotetraose => D-glucose + maltopentaose  (cytoplasm)
   Genes: HMPREF0649_RS03800
   MetaNetX MNXR94164

8. Amylomaltase (maltopentaose), EC 2.4.1.25
   Maltose + maltopentaose => D-glucose + Maltohexaose  (cytoplasm)
   Genes: HMPREF0649_RS03800
   MetaNetX MNXR94165

9. Amylomaltase (maltohexaose), EC 2.4.1.25
   Maltose + Maltohexaose => D-glucose + maltoheptaose  (cytoplasm)
   Genes: HMPREF0649_RS03800
   MetaNetX MNXR94166

10. Alpha-Amylase, Extracellular (Strch1 -> Strch2), periplasmatic
   8 H2O + starch, structure 1 (1,6-{7[1,4-Glc], 4[1,4-Glc]}) => 8 D-glucose + starch, structure 2 (1,6-{2[1,4-Glc], [1,4-Glc]})  (periplasm)

11. Oligo-1, 6-Glucosidase (Strch2 ->Strch3), Extracellular, periplasmatic
   H2O + starch, structure 2 (1,6-{2[1,4-Glc], [1,4-Glc]}) => D-glucose + Maltose  (periplasm)

12. Alpha-Amylase, Extracellular (Glygn2 -> Glygn4), periplasmatic
   glycogen, structure 2 (glycogenin-1,6-{7[1,4-Glc], 4[1,4-Glc]}) + 8 H2O => 8 D-glucose + glycogen, structure 4 (glycogenin-1,6-{2[1,4-Glc], [1,4-Glc]})  (periplasm)

13. Oligo-1, 6-Glucosidase (Glygn4 -> Glygn5), Extracellular, periplasmatic
   glycogen, structure 4 (glycogenin-1,6-{2[1,4-Glc], [1,4-Glc]}) + H2O => D-glucose + glycogen, structure 5 (glycogenin-2[1,4-Glc])  (periplasm)

14. Glucoamylase, Extracellular (Glygn5 -> Malt), periplasmatic
   glycogen, structure 5 (glycogenin-2[1,4-Glc]) + H2O => Tyr-194 of apo-glycogenin protein (primer for glycogen synthesis) + Maltose  (periplasm)

15. 1,4-beta-D-Glucan glucohydrolase, EC 3.2.1.21
   cellobiose + H2O => 2 D-glucose  (cytoplasm)
   Genes: HMPREF0649_RS01700 or WP_004343657.1 or HMPREF0649_RS05230 or HMPREF0649_RS04415 or HMPREF0649_RS12890 or WP_004340481.1 or HMPREF0649_RS04910 or HMPREF0649_RS13075 or WP_039858099.1 or WP_050764341.1
   MetaNetX MNXR6106

16. Maltodextrin glucosidase (dextrin), EC 3.2.1.20
   Dextrin + 5 H2O => 6 D-glucose  (cytoplasm)
   MetaNetX MNXR94314

17. beta-fructofuranosidase, EC 3.2.1.26
   H2O + Sucrose 6-phosphate => D-Fructose + D-Glucose 6-phosphate  (cytoplasm)
   Genes: HMPREF0649_RS01450
   MetaNetX MNXR82862

18. glycogen phosphorylase
   Glycogen + phosphate => D-Glucose 1-phosphate  (cytoplasm)
   Genes: HMPREF0649_RS12625
   MetaNetX MNXR93939

19. 3 phospho D glyceroyl phosphate alpha D glucose 1 phosphate 6 phosphotransferase
   3-Phospho-D-glyceroyl phosphate + D-Glucose 1-phosphate => 3-Phospho-D-glycerate + Alpha-D-Glucose 1,6-bisphosphate  (cytoplasm)
   Genes: HMPREF0649_RS02620 or WP_004340794.1

20. Alpha-Glucosidase, EC 3.2.1.20
   H2O + Maltose => 2 D-glucose  (cytoplasm)
   Genes: HMPREF0649_RS08620 or WP_004341978.1 or WP_004341163.1 or HMPREF0649_RS06810 or WP_004342919.1 or HMPREF0649_RS04880
   KEGG R00028; MetaNetX MNXR101350

21. maltose O-acetyltransferase, EC 2.3.1.79
   Acetyl-CoA + Maltose <=> Acetyl-maltose + CoA  (cytoplasm)
   Genes: HMPREF0649_RS11050 or WP_004343083.1
   MetaNetX MNXR3392

Genes: HMPREF0649_RS03800, HMPREF0649_RS01700, WP_004343657.1, HMPREF0649_RS05230, HMPREF0649_RS04415, HMPREF0649_RS12890, WP_004340481.1, HMPREF0649_RS04910, HMPREF0649_RS13075, WP_039858099.1, WP_050764341.1, HMPREF0649_RS01450, HMPREF0649_RS02620, WP_004340794.1, WP_004340968.1, WP_004340382.1, HMPREF0649_RS12625, HMPREF0649_RS08620, WP_004341978.1, WP_004341163.1, HMPREF0649_RS06810, WP_004342919.1, HMPREF0649_RS04880, HMPREF0649_RS11050, WP_004343083.1, WP_004340258.1, HMPREF0649_RS06760, WP_004341969.1